Organism: Alistipes communis. Proteins placed by automatic annotation (unreviewed entries).

Sub-pathway: 2-amino-4-hydroxy-6-hydroxymethyl-7,8-dihydropteridine diphosphate from 7,8-dihydroneopterin triphosphate
Step 3 of 4: dihydroneopterin aldolase (EC 4.1.2.25). Genes: A5CBH24_15200 (A0A4Y1WTK4)
  7,8-dihydroneopterin = 6-hydroxymethyl-7,8-dihydropterin + glycolaldehyde [RHEA:10540]

Sub-pathway: 5,6,7,8-tetrahydrofolate from 7,8-dihydrofolate
Step 1 of 1: dihydrofolate reductase (EC 1.5.1.3). Genes: dfrA (A5CBH24_14780, A0A4Y1WTX8)
  (6S)-5,6,7,8-tetrahydrofolate + NADP(+) = 7,8-dihydrofolate + NADPH + H(+) [RHEA:15009]

Not placed at a step:
Other members. Genes: A5CBH24_13250 (A0A4Y1WT07)

Pathway: tetrahydrofolate biosynthesis (cofactor biosynthesis) in Alistipes communis.
